Pathway: Galactose metabolism - Pseudomonas atacamensis
KEGG pathway pata00052
Organism: Pseudomonas atacamensis (Prokaryotes > Bacteria > other Gammaproteobacteria > Pseudomonas)
Projected from a reference pathway through KEGG orthologs, so not all of it need apply to this organism.
Only part of this genome's gene assignments is listed here.
Class: Metabolism > Carbohydrate metabolism

Galactose degradation, Leloir pathway, galactose => alpha-D-glucose-1P (module M00632, partly present)
Step 1: D-Galactose <=> alpha-D-Galactose (R10619, EC 5.1.3.3). Catalysed by aldose 1-epimerase: JWU58_10080.
Step 2: alpha-D-Galactose => alpha-D-Galactose 1-phosphate. Reaction R01092.
Step 3: alpha-D-Galactose 1-phosphate + UDP-glucose <=> UDP-alpha-D-galactose + D-Glucose 1-phosphate. Reaction R00955.
Step 4: UDP-alpha-D-galactose <=> UDP-glucose. UDP-glucose <=> UDP-alpha-D-galactose (R00291, EC 5.1.3.2). Catalysed by UDP-glucose 4-epimerase: JWU58_03895, galE (JWU58_09640), galE (JWU58_14530).

Further reactions
* D-Galactonate => 2-Dehydro-3-deoxy-D-galactonate. D-Galactonate <=> 2-Dehydro-3-deoxy-D-galactonate + H2O (R03033, EC 4.2.1.6). Catalysed by galactonate dehydratase: dgoD (JWU58_08305).
* alpha-D-Glucose <=> alpha-D-Glucose 6-phosphate. ATP + alpha-D-Glucose <=> ADP + alpha-D-Glucose 6-phosphate (R01786, EC 2.7.1.2). Catalysed by glucokinase: JWU58_07110.
* D-Glucose 1-phosphate <=> UDP-glucose. UTP + D-Glucose 1-phosphate <=> Diphosphate + UDP-glucose (R00289, EC 2.7.7.9). Catalysed by UTP--glucose-1-phosphate uridylyltransferase: galU (JWU58_09635), galU (JWU58_12550).
* D-Glucose 1-phosphate <=> alpha-D-Glucose 6-phosphate (R00959, EC 5.4.2.2). Catalysed by phosphoglucomutase: JWU58_12955; phosphomannomutase / phosphoglucomutase: JWU58_01455.

Modules complete in this genome
* Galactonate degradation, De Ley-Doudoroff pathway, galactonate => glycerate-3P (M00552)
